AGORA2 Coprobacillus sp 8 2 54BFAA: genome-scale metabolic model of Coprobacillus sp 8 2 54BFAA (version 2.01)
AGORA2 reconstructs the metabolism of human-associated microbes: drafts from KBase/ModelSEED refined with the DEMETER pipeline (Heinken et al. 2023, PMID 36658342).

The model has 1077 reactions, 976 metabolites and 820 genes. Metabolites by compartment: cytosol 853, extracellular space 123.

Subsystems (reactions, genes):
- Glycerophospholipid metabolism: 166, 24
- Exchange/demand reaction: 135, 117
- Transport, extracellular: 123, 167
- Fatty acid synthesis: 80, 5
- Cell wall biosynthesis: 53, 28
- Nucleotide interconversion: 40, 31
- Glycolysis/gluconeogenesis: 29, 69
- Pyrimidine synthesis: 23, 21
- Starch and sucrose metabolism: 21, 27
- Valine, leucine, and isoleucine metabolism: 20, 10
- Methionine and cysteine metabolism: 20, 20
- Peptide metabolism: 18, 5
- Folate metabolism: 17, 12
- Arginine and proline metabolism: 16, 18
- NAD metabolism: 16, 11
- Pyruvate metabolism: 15, 22
- Pentose phosphate pathway: 15, 30
- Terpenoid backbone biosynthesis: 14, 9
- Ubiquinone and other terpenoid-quinone biosynthesis: 13, 0
- Glycine, serine, alanine, and threonine metabolism: 12, 15
- Vitamin B12 metabolism: 11, 2
- Purine synthesis: 11, 11
- Aminosugar metabolism: 11, 27
- Histidine metabolism: 11, 12
- Galactose metabolism: 10, 12
- Citric acid cycle: 10, 7
- Tryptophan metabolism: 9, 7
- Alanine and aspartate metabolism: 9, 17
- Phenylalanine metabolism: 9, 10
- Fructose and mannose metabolism: 9, 11
- CoA synthesis: 8, 7
- Thiamine metabolism: 8, 6
- Vitamin B6 metabolism: 7, 4
- Purine catabolism: 7, 5
- Urea cycle: 7, 8
- Pyrimidine catabolism: 6, 4
- Drug metabolism: 5, 4
- Heme synthesis: 5, 5
- Lysine metabolism: 5, 5
- Plant polysaccharide degradation: 5, 4
- Glutamate metabolism: 5, 9
- Glyoxylate and dicarboxylate metabolism: 5, 6
- Butanoate metabolism: 4, 0
- Pentose and glucuronate interconversions: 4, 4
- Nucleotide salvage pathway: 4, 3
- Cholesterol metabolism: 4, 3
- Vitamin B2 metabolism: 4, 6
- Bile acid metabolism: 4, 1
- Glutathione metabolism: 3, 6
- Reactions with no subsystem: 3, 8
- Biotin metabolism: 3, 6
- Tyrosine metabolism: 3, 8
- Fatty acid oxidation: 2, 3
- Nucleotide sugar metabolism: 2, 3
- tRNA Charging: 2, 3
- Propanoate metabolism: 2, 7
- Aminobenzoate degradation: 1, 2
- Methane metabolism: 1, 1
- Phosphonate and phosphinate metabolism: 1, 1
- Benzoate degradation: 1, 3
- Heparan sulfate degradation: 1, 3
- Tetrahydrobiopterin metabolism: 1, 1
- Miscellaneous: 1, 1
- Biosynthesis of siderophore group nonribosomal peptides: 1, 1
- Aminophosphonate metabolism: 1, 1
- Oxidative phosphorylation: 1, 3
- Lipopolysaccharide biosynthesis: 1, 2
- ROS detoxification: 1, 2
- Sulfur metabolism: 1, 1
- Unassigned: 1, 1